RNA degradation - Streptococcus porcinus
KEGG pathway spoc03018
Organism: Streptococcus porcinus (Prokaryotes > Bacteria > Bacilli > Streptococcus)
The steps and any description are KEGG's general ones. This genome's genes are matched to them by orthology.
Class: Genetic Information Processing > Folding, sorting and degradation

## Genes
  eno (NCTC10925_01186): Enolase [K01689; EC 4.2.1.11]
  pnp (NCTC10925_00340): polyribonucleotide nucleotidyltransferase [K00962; EC 2.7.7.8]
  rnr (NCTC10925_01342): exoribonuclease R [K12573; EC 3.1.13.1]
  cshA (NCTC10925_00579): DEAD box helicase family protein [K05592; EC 5.6.2.7]
  rny (NCTC10925_01523): phosphohydrolase [K18682; EC 3.1.-.-]
  rnjB (NCTC10925_00765): metallo-beta-lactamase superfamily protein [K12574; EC 3.1.-.-]
  rnjA (NCTC10925_01738): metallo-beta-lactamase superfamily protein,putative mRNA degradation ribonucleases J1/J2 [K12574; EC 3.1.-.-]
  pfkA (NCTC10925_00860): 6-phosphofructokinase [K00850; EC 2.7.1.11]
  dnaK (NCTC10925_01620): molecular chaperone DnaK [K04043]
  groEL (NCTC10925_01847): molecular chaperone GroEL [K04077; EC 5.6.1.7]
